L-Cysteine Degradation (SMP0501077)

Organism: Prevotella disiens FB035-09AN
Category: Metabolite Pathway / Metabolic
Propagated by homology from SMP0002122

Summary:
The degradation of cysteine starts with L-cysteine reacting with l-cysteine desulfhydrase resulting in the release of a hydrogen sulfide, a hydrogen ion and a a 2-aminoprop-2-enoate. The latter compound in turn reacts spontaneously to form a 2-iminopropanoate. This compound in turn reacts spontaneously with water and a hydrogen ion resulting in the release of ammonium and pyruvate.

Proteins:
8-amino-7-oxononanoate synthase

Genes in the diagram:
HMPREF9296_1627

Compounds and other labels in the diagram:
2-aminoprop-2-enoate; 2-iminopropanoate; Ammonium; Hydrogen Ion; Hydrogen sulfide; L-Cysteine; Pyruvic acid; Water

Reactions among these elements:
1. 2-aminoprop-2-enoate => 2-iminopropanoate
2. 2-iminopropanoate + Water + Hydrogen Ion => Ammonium + Pyruvic acid